Organism: Pelotomaculum schinkii. Proteins placed by automatic annotation (unreviewed entries).

Sub-pathway: D-glyceraldehyde 3-phosphate and acetaldehyde from 2-deoxy-alpha-D-ribose 1-phosphate
Step 2 of 2: deoxyribose-phosphate aldolase (EC 4.1.2.4). Genes: deoC (Psch_00431, A0A4Y7RD23)
  2-deoxy-D-ribose 5-phosphate = D-glyceraldehyde 3-phosphate + acetaldehyde [RHEA:12821]

Pathway: 2-deoxy-D-ribose 1-phosphate degradation (carbohydrate degradation) in Pelotomaculum schinkii.
